A KEGG organism pathway
Organism: Parafrankia sp. EAN1pec (Prokaryotes > Bacteria > Actinomycetota > Parafrankia)
Projected from a reference pathway through KEGG orthologs, so not all of it need apply to this organism.

Genes
- Franean1_0124: Peptidylprolyl isomerase [K03767; EC 5.2.1.8]

Name of this pathway: Viral life cycle - HIV-1 - Parafrankia sp. EAN1pec
KEGG pathway fre03250
Class: Genetic Information Processing > Information processing in viruses
